Organism: Medicago truncatula
Source: MapMan bin assignment (PLAZA 5.0)

Genes assigned to this bin (4):
Medtr7g059030, Medtr3g095240, Medtr3g095250, Medtr3g095260

MapMan bin: RNA processing > ribonuclease activities > RNA-dependent RNase P complex > component RPP25/POP6 or RPP20/POP7
Identifier: 16.6.3.6
Parent bin: RNA processing > ribonuclease activities > RNA-dependent RNase P complex
